L-phenylalanine biosynthesis in endosymbiont of Ridgeia piscesae

Class: Amino-acid biosynthesis. Proteins placed by automatic annotation (unreviewed entries).

Sub-pathway: phenylpyruvate from prephenate
Step 1 of 1: prephenate dehydratase (EC 4.2.1.51); chorismate mutase (EC 5.4.99.5). Genes: Ga0074115_12818 (A0A0T5Z2D4)
  prephenate + H(+) = 3-phenylpyruvate + CO2 + H2O [RHEA:21648]
  chorismate = prephenate [RHEA:13897]
